Organism: Sulfurovum lithotrophicum. Proteins placed by automatic annotation (unreviewed entries).

Member: 3-deoxy-8-phosphooctulonate synthase (EC 2.5.1.55). Genes: kdsA (YH65_02470, A0A7U4M018)
  D-arabinose 5-phosphate + phosphoenolpyruvate + H2O = 3-deoxy-alpha-D-manno-2-octulosonate-8-phosphate + phosphate [RHEA:14053]

Pathway: lipopolysaccharide biosynthesis (bacterial outer membrane biogenesis) in Sulfurovum lithotrophicum.
